Organism: Gossypium hirsutum
Source: MapMan bin assignment (PLAZA 5.0)

Homogentisate solanesyltransferase (2):
Gohir.A09G131000 Gohir.D09G126900

MSBQ-methyltransferase (8):
Gohir.A02G034900, Gohir.A08G063400, Gohir.A11G125800, Gohir.D02G041700, Gohir.A10G117300, Gohir.D08G072000, Gohir.D10G149800, Gohir.D11G131200

MapMan bin: Coenzyme metabolism > prenylquinone biosynthesis > plastoquinone biosynthesis
Identifier: 7.8.4
Parent bin: Coenzyme metabolism > prenylquinone biosynthesis
Child terms with annotated genes: Coenzyme metabolism > prenylquinone biosynthesis > plastoquinone biosynthesis > homogentisate solanesyltransferase (HST) (2); Coenzyme metabolism > prenylquinone biosynthesis > plastoquinone biosynthesis > MSBQ-methyltransferase (APG1) (8)
